ecModel_batch (Yeast-Species-GEMs, ec_Kluyveromyces_marxianus_GEM), a genome-scale metabolic model of Kluyveromyces marxianus: subsystems with one or two reactions

Cell cycle - yeast
1. acid phosphatase (secreted), EC 3.1.3.2
   FMN + H2O => phosphate + riboflavin  (extracellular)
   Genes: PHO5 or PHO11 or PHO3 or PHO12

Atrazine degradation
1. urea carboxylase, EC 3.5.1.54, 6.3.4.6
   ATP + bicarbonate + urea => ADP + H+ + phosphate + urea-1-carboxylic acid  (cytoplasm)
   Genes: DUR1,2
2. allophanate hydrolase, EC 3.5.1.54, 6.3.4.6
   3 H+ + H2O + urea-1-carboxylic acid => 2 ammonium + 2 CO2  (cytoplasm)
   Genes: DUR1,2

Various types of N-glycan biosynthesis
1. alpha 1,2-mannosyltransferase, EC 2.4.1.-
   beta-D-mannosyldiacetylchitobiosyldiphosphodolichol + GDP-alpha-D-mannose => alpha-D-mannosyl-beta-D-mannosyldiacetylchitobiosyldiphosphodolichol + GDP + H+  (Golgi)
   Genes: KTR3 or KRE2 or YUR1 or KTR2 or KTR5 or KTR1
2. beta-1,4 mannosyltransferase, EC 2.4.1.142
   GDP-alpha-D-mannose + N,N'-diacetylchitobiosyldiphosphodolichol => beta-D-mannosyldiacetylchitobiosyldiphosphodolichol + GDP  (cytoplasm)
   Genes: ALG1

Other types of O-glycan biosynthesis
1. alpha 1,2-mannosyltransferase, EC 2.4.1.-
   beta-D-mannosyldiacetylchitobiosyldiphosphodolichol + GDP-alpha-D-mannose => alpha-D-mannosyl-beta-D-mannosyldiacetylchitobiosyldiphosphodolichol + GDP + H+  (Golgi)
   Genes: KTR3 or KRE2 or YUR1 or KTR2 or KTR5 or KTR1
2. dolichyl-phosphate-mannose--protein mannosyltransferase, EC 2.4.1.109
   dolichyl D-mannosyl phosphate => dolichyl phosphate + H+ + mannan  (endoplasmic reticulum)
   Genes: (PMT2 and PMT1) or PMT5 or PMT4 or PMT3

Mannose type O-glycan biosynthesis
1. dolichyl-phosphate-mannose--protein mannosyltransferase, EC 2.4.1.109
   dolichyl D-mannosyl phosphate => dolichyl phosphate + H+ + mannan  (endoplasmic reticulum)
   Genes: (PMT2 and PMT1) or PMT5 or PMT4 or PMT3

Carbapenem biosynthesis
1. glutamate 5-kinase, EC 2.7.2.11
   ATP + L-glutamate => ADP + L-gamma-glutamyl phosphate  (cytoplasm)
   Genes: PRO1
2. glutamate-5-semialdehyde dehydrogenase, EC 1.2.1.41
   H+ + L-gamma-glutamyl phosphate + NADPH => L-glutamic 5-semialdehyde + NADP(+) + phosphate  (cytoplasm)
   Genes: PRO2